Coenzyme F420 biosynthesis in Cellulomonas fimi ATCC 484

Class: Cofactor biosynthesis. Proteins placed by automatic annotation (unreviewed entries).

Member: phosphoenolpyruvate guanylyltransferase (EC 2.7.7.105). Genes: fbiD (Celf_1449, F4H6F1)
  phosphoenolpyruvate + GTP + H(+) = enolpyruvoyl-2-diphospho-5'-guanosine + diphosphate [RHEA:30519]
